UDP-N-acetyl-alpha-D-glucosamine biosynthesis in Nocardioides ganghwensis

Class: Nucleotide-sugar biosynthesis. Proteins placed by automatic annotation (unreviewed entries).

Sub-pathway: UDP-N-acetyl-alpha-D-glucosamine from N-acetyl-alpha-D-glucosamine 1-phosphate
Step 1 of 1: UDP-N-acetylglucosamine diphosphorylase (EC 2.7.7.23); glucosamine-1-phosphate N-acetyltransferase (EC 2.3.1.157). Genes: glmU (EUA07_16950, A0A4V1RM55)
  N-acetyl-alpha-D-glucosamine 1-phosphate + UTP + H(+) = UDP-N-acetyl-alpha-D-glucosamine + diphosphate [RHEA:13509]
  alpha-D-glucosamine 1-phosphate + acetyl-CoA = N-acetyl-alpha-D-glucosamine 1-phosphate + CoA + H(+) [RHEA:13725]
